One subsystem of AGORA2 Brachybacterium paraconglomeratum LC44, a genome-scale metabolic model of Brachybacterium paraconglomeratum LC44, version 2.01: 4 reactions and 5 genes.

- 4-Aminobutanal + H2O + NAD+ -> 4-Aminobutanoate + 2 H+ + NADH in the cytosol. Aminobutyraldehyde Dehydrogenase (EC 1.2.1.-, 1.2.1.19, 1.2.1.3), encoded by (g.23654.CDS.706 or g.23654.CDS.1885 or g.23654.CDS.3386) or g.23654.CDS.52.
- 4-Aminobutanal + H2O + NADP+ <-> 4-Aminobutanoate + 2 H+ + NADPH in the cytosol. 4-Aminobutyraldehyde:nad[c]+ oxidoreductase (EC 1.2.1.3), encoded by g.23654.CDS.1885 or g.23654.CDS.706 or g.23654.CDS.3386.
- L-aspartate + H+ -> beta-alanine + CO2 in the cytosol. Aspartate 1-Decarboxylase (EC 4.1.1.11, 4.1.1.15), encoded by 1064537.3.1926.peg.
- beta-Aminopropion aldehyde + H2O + NAD+ -> beta-alanine + 2 H+ + NADH in the cytosol. Beta-Aminopropion Aldehyde:NAD+ Oxidoreductase, encoded by g.23654.CDS.1885 or g.23654.CDS.706 or g.23654.CDS.3386.

Subsystem: Beta-alanine metabolism